Organism: Oryza sativa Japonica Group
Source: MapMan bin assignment (MapMan store resource 541)

Genes assigned to this bin (1):
- LOC4346318 (dihydroxy-acid dehydratase, chloroplastic)

MapMan bin: Amino acid metabolism > pyruvate group amino acid biosynthesis > pyruvate-derived amino acids > dihydroxy-acid dehydratase
Identifier: 4.3.2.3
Parent bin: Amino acid metabolism > pyruvate group amino acid biosynthesis > pyruvate-derived amino acids
